Protoheme biosynthesis in Actinomadura coerulea

Class: Porphyrin-containing compound metabolism. Proteins placed by automatic annotation (unreviewed entries).

Member: coproporphyrinogen III oxidase (coproporphyrin-forming) (EC 1.3.3.15). Genes: BKA00_003151 (A0A7X0FYS9)
  coproporphyrinogen III + 3 O2 = coproporphyrin III + 3 H2O2 [RHEA:43436]
Member: coproporphyrin ferrochelatase (EC 4.99.1.9). Genes: cpfC (BKA00_003346, A0A7X0FZ56)
  Fe-coproporphyrin III + 2 H(+) = coproporphyrin III + Fe(2+) [RHEA:49572]
